Peptidoglycan biosynthesis in Rhodobacter viridis

Class: Cell wall biogenesis. Proteins placed by automatic annotation (unreviewed entries).

Member: D-alanine--D-alanine ligase (EC 6.3.2.4). Genes: ddl (C8J30_11827, A0A318TWN5)
  2 D-alanine + ATP = D-alanyl-D-alanine + ADP + phosphate + H(+) [RHEA:11224]
Member: UDP-N-acetylmuramate dehydrogenase (EC 1.3.1.98). Genes: murB (C8J30_11826, A0A318TU99)
  UDP-N-acetyl-alpha-D-muramate + NADP(+) = UDP-N-acetyl-3-O-(1-carboxyvinyl)-alpha-D-glucosamine + NADPH + H(+) [RHEA:12248]
Member: glutamate racemase (EC 5.1.1.3). Genes: murI (C8J30_103330, A0A318U140)
  L-glutamate = D-glutamate [RHEA:12813]
Member: UDP-N-acetylmuramoyl-L-alanine--D-glutamate ligase (EC 6.3.2.9). Genes: murD (C8J30_111102, A0A318TWJ3)
  UDP-N-acetyl-alpha-D-muramoyl-L-alanine + D-glutamate + ATP = UDP-N-acetyl-alpha-D-muramoyl-L-alanyl-D-glutamate + ADP + phosphate + H(+) [RHEA:16429]
Member: UDP-N-acetylglucosamine 1-carboxyvinyltransferase (EC 2.5.1.7). Genes: murA (C8J30_105185, A0A318TZJ9)
  phosphoenolpyruvate + UDP-N-acetyl-alpha-D-glucosamine = UDP-N-acetyl-3-O-(1-carboxyvinyl)-alpha-D-glucosamine + phosphate [RHEA:18681]
Member: UDP-N-acetylmuramate--L-alanine ligase (EC 6.3.2.8). Genes: murC (C8J30_11824, A0A318TZ79)
  UDP-N-acetyl-alpha-D-muramate + L-alanine + ATP = UDP-N-acetyl-alpha-D-muramoyl-L-alanine + ADP + phosphate + H(+) [RHEA:23372]
Member: UDP-N-acetylmuramoyl-L-alanyl-D-glutamate--2,6-diaminopimelate ligase (EC 6.3.2.13). Genes: murE (C8J30_11197, A0A318U0K8)
  UDP-N-acetyl-alpha-D-muramoyl-L-alanyl-D-glutamate + meso-2,6-diaminopimelate + ATP = UDP-N-acetyl-alpha-D-muramoyl-L-alanyl-gamma-D-glutamyl-meso-2,6-diaminopimelate + ADP + phosphate + H(+) [RHEA:23676]
Member: peptidoglycan glycosyltransferase (EC 2.4.99.28). Genes: mrdB (C8J30_104178, A0A318TZI5), C8J30_10670 (A0A318TZT4), C8J30_102366 (A0A318U279), C8J30_102430 (A0A318U2C8), mtgA (C8J30_102133, A0A318U925)
  [GlcNAc-(1->4)-Mur2Ac(oyl-L-Ala-gamma-D-Glu-L-Lys-D-Ala-D-Ala)](n)-di-trans,octa-cis-undecaprenyl diphosphate + beta-D-GlcNAc-(1->4)-Mur2Ac(oyl-L-Ala-gamma-D-Glu-L-Lys-D-Ala-D-Ala)-di-trans,octa-cis-undecaprenyl diphosphate = [GlcNAc-(1->4)-Mur2Ac(oyl-L-Ala-gamma-D-Glu-L-Lys-D-Ala-D-Ala)](n+1)-di-trans,octa-cis-undecaprenyl diphosphate + di-trans,octa-cis-undecaprenyl diphosphate + H(+) [RHEA:23708]
Member: UDP-N-acetylmuramoyl-tripeptide--D-alanyl-D-alanine ligase (EC 6.3.2.10). Genes: murF (C8J30_11198, A0A318U9P9)
  D-alanyl-D-alanine + UDP-N-acetyl-alpha-D-muramoyl-L-alanyl-gamma-D-glutamyl-meso-2,6-diaminopimelate + ATP = UDP-N-acetyl-alpha-D-muramoyl-L-alanyl-gamma-D-glutamyl-meso-2,6-diaminopimeloyl-D-alanyl-D-alanine + ADP + phosphate + H(+) [RHEA:28374]
Member: phospho-N-acetylmuramoyl-pentapeptide-transferase (EC 2.7.8.13). Genes: mraY (C8J30_11199, A0A318TXZ4)
  UDP-N-acetyl-alpha-D-muramoyl-L-alanyl-gamma-D-glutamyl-meso-2,6-diaminopimeloyl-D-alanyl-D-alanine + di-trans,octa-cis-undecaprenyl phosphate = di-trans,octa-cis-undecaprenyl diphospho-N-acetyl-alpha-D-muramoyl-L-alanyl-D-glutamyl-meso-2,6-diaminopimeloyl-D-alanyl-D-alanine + UMP [RHEA:28386]
Member: undecaprenyldiphospho-muramoylpentapeptide beta-N-acetylglucosaminyltransferase (EC 2.4.1.227). Genes: murG (C8J30_11823, A0A318TS33)
  di-trans,octa-cis-undecaprenyl diphospho-N-acetyl-alpha-D-muramoyl-L-alanyl-D-glutamyl-meso-2,6-diaminopimeloyl-D-alanyl-D-alanine + UDP-N-acetyl-alpha-D-glucosamine = di-trans,octa-cis-undecaprenyl diphospho-[N-acetyl-alpha-D-glucosaminyl-(1->4)]-N-acetyl-alpha-D-muramoyl-L-alanyl-D-glutamyl-meso-2,6-diaminopimeloyl-D-alanyl-D-alanine + UDP + H(+) [RHEA:31227]
Other members. Genes: C8J30_11350 (A0A318TTT0), C8J30_108139 (A0A318TXB1), C8J30_10299 (A0A318U0X7), C8J30_10230 (A0A318U188), murJ (C8J30_103239, A0A318U1Y0), C8J30_102101 (A0A318U2R2), C8J30_101241 (A0A318U309), C8J30_101385 (A0A318U3C9), C8J30_103201 (A0A318U8A7)
